GDP-L-fucose biosynthesis via de novo pathway in Pseudoduganella aquatica

Class: Nucleotide-sugar biosynthesis. Proteins placed by automatic annotation (unreviewed entries).

Sub-pathway: GDP-L-fucose from GDP-alpha-D-mannose
Step 2 of 2: GDP-L-fucose synthase (EC 1.1.1.271). Genes: fcl (GTP77_29125, A0A7X4KQX0)
  GDP-beta-L-fucose + NADP(+) = GDP-4-dehydro-alpha-D-rhamnose + NADPH + H(+) [RHEA:18885]
